EMBL GEMs Corynebacterium riegelii PUDD 83A45: Alanine and Aspartate Metabolism
Organism: Corynebacterium riegelii PUDD 83A45
7 reactions and 8 genes.
The model file names no subsystems; reactions are grouped by the subsystem or pathway that their identifiers have in BiGG, VMH, KEGG or MetaCyc, so a group may be only a fragment of its pathway.

1. Alanine racemase (ALAR), EC 5.1.1.1
   L-Alanine ⇌ D-Alanine  (cytosol)
   Genes: alr

2. D-Amino acid dehydrogenase (DAAD), EC 1.4.99.1
   D-Alanine + Flavin adenine dinucleotide oxidized + H2O → Flavin adenine dinucleotide reduced + Ammonium + Pyruvate  (cytosol)
   Genes: AK829_RS02570

3. L-alanine transaminase (ALATA_L), EC 2.6.1.2
   2-Oxoglutarate + L-Alanine ⇌ L-Glutamate + Pyruvate  (cytosol)
   Genes: AK829_RS00600 or dapC or AK829_RS11045

4. Aspartate transaminase (ASPTA), EC 2.6.1.1
   2-Oxoglutarate + L-Aspartate ⇌ L-Glutamate + Oxaloacetate  (cytosol)
   Genes: AK829_RS11045

5. L-asparaginase (ASNN), EC 3.5.1.38
   L-Asparagine + H2O → L-Aspartate + Ammonium  (cytosol)
   Genes: AK829_RS01640

6. Asparagine synthase (glutamine-hydrolysing) (ASNS1), EC 6.3.5.4
   L-Aspartate + ATP + L-Glutamine + H2O → AMP + L-Asparagine + L-Glutamate + H+ + Diphosphate  (cytosol)
   Genes: asnB

7. L-aspartase (ASPT), EC 4.3.1.1
   L-Aspartate → Fumarate + Ammonium  (cytosol)
   Genes: aspA